A KEGG organism pathway
Organism: Lupinus angustifolius (narrow-leaved blue lupine) (Eukaryotes > Plants > Eudicots > Pea family)
The steps and any description are KEGG's general ones. This genome's genes are matched to them by orthology.

[Genes]
109348211: ABC transporter A family member 1 [K05643]
109352193: ABC transporter B family member 28 [K05657]
109356827: ABC transporter B family member 1 [K05658; EC 7.6.2.2]
109328936: ABC transporter B family member 9-like [K05658; EC 7.6.2.2]
109346253: ABC transporter B family member 21-like [K05658; EC 7.6.2.2]
109340613: ABC transporter B family member 13-like [K05658; EC 7.6.2.2]
109329982: ABC transporter B family member 20-like [K05658; EC 7.6.2.2]
109335893: ABC transporter B family member 6-like [K05658; EC 7.6.2.2]
109345869: ABC transporter B family member 11-like [K05658; EC 7.6.2.2]
109329446: ABC transporter B family member 11-like [K05658; EC 7.6.2.2]
109349083: ABC transporter B family member 2-like [K05658; EC 7.6.2.2]
109336383: ABC transporter B family member 15-like [K05658; EC 7.6.2.2]
109353788: putative multidrug resistance protein [K05658; EC 7.6.2.2]
109345244: ABC transporter B family member 9-like [K05658; EC 7.6.2.2]
109356488: ABC transporter B family member 6-like [K05658; EC 7.6.2.2]
109358690: putative ABC transporter B family member 8 [K05658; EC 7.6.2.2]
109362846: ABC transporter B family member 4-like [K05658; EC 7.6.2.2]
109335997: ABC transporter B family member 19 [K05658; EC 7.6.2.2]
109333215: ABC transporter B family member 2-like [K05658; EC 7.6.2.2]
109347313: ABC transporter B family member 15-like [K05658; EC 7.6.2.2]
109348366: ABC transporter B family member 1-like [K05658; EC 7.6.2.2]
109339488: ABC transporter B family member 25, mitochondrial-like [K05662]
109357255: ABC transporter B family member 25, mitochondrial-like [K05662]
109346769: ABC transporter C family member 10-like [K05666]
109346770: ABC transporter C family member 10-like [K05666]
109338306: ABC transporter C family member 3-like [K05666]
109345991: ABC transporter C family member 4-like [K05666]
109352273: ABC transporter C family member 10-like [K05666]
109354607: ABC transporter C family member 10-like [K05666]
109346585: ABC transporter C family member 4 [K05666]
109342663: ABC transporter C family member 13 [K05674]
109326748: ABC transporter D family member 1 [K25819; EC 7.6.2.4]
109343671: ABC transporter D family member 1-like [K25819; EC 7.6.2.4]
109327619: ABC transporter D family member 1-like [K25819; EC 7.6.2.4]
109354927: ABC transporter G family member 25-like [K05681]
109348965: ABC transporter G family member 14-like [K05681]
109336052: ABC transporter G family member 25-like [K05681]
109336111: ABC transporter G family member 22-like [K05681]
109336895: ABC transporter G family member 14-like [K05681]
109331243: ABC transporter G family member 14 [K05681]
109353595: ABC transporter G family member 9-like [K05681]
109357289: ABC transporter G family member 22-like [K05681]
109341028: ABC transporter G family member 21-like [K05681]
109327703: ABC transporter G family member 5-like [K05681]
109339686: ABC transporter G family member 21-like [K05681]
109348162: ABC transporter G family member 9-like [K05681]
109336265: ABC transporter G family member 4 [K05681]
109336797: ABC transporter G family member 1-like [K05681]
109348111: ABC transporter G family member 10 [K05681]
109348409: ABC transporter G family member 20-like [K05681]
109349296: ABC transporter G family member 23 [K05681]
109354479: ABC transporter G family member 1-like [K05681]
109361823: ABC transporter G family member 5-like [K05681]
109324997: ABC transporter G family member 15-like [K05681]
109347835: ABC transporter G family member 11-like [K05681]
109353156: ABC transporter G family member 15-like [K05681]
109360231: ABC transporter G family member 26-like [K05681]
109330704: ABC transporter G family member 11-like [K05681]
109353157: ABC transporter G family member 15-like [K05681]
109336325: ABC transporter G family member 7 [K05681]
109337033: ABC transporter G family member 26-like [K05681]
109332016: ABC transporter G family member 11-like [K05681]
109347696: ABC transporter G family member 11-like [K05681]
109355554: ABC transporter G family member 15-like [K05681]
109358625: ABC transporter G family member 11-like [K05681]
109362451: ABC transporter G family member 5-like [K05681]
109350721: pleiotropic drug resistance protein 1-like [K08711]
109358375: ABC transporter G family member 36-like [K08711]
109348333: ABC transporter G family member 34-like [K08711]
109342876: ABC transporter G family member 36-like [K08711]
109336927: ABC transporter G family member 36-like [K08711]
109357375: ABC transporter G family member 31-like [K08711]
109345139: ABC transporter G family member 32 [K08711]
109362688: pleiotropic drug resistance protein 2-like [K08711]
109326330: ABC transporter G family member 38 [K08711]
109361204: pleiotropic drug resistance protein 2-like [K08711]
109334001: pleiotropic drug resistance protein 1-like [K08711]
109343712: pleiotropic drug resistance protein 1-like [K08711]
109350269: ABC transporter G family member 31-like [K08711]
109334730: pleiotropic drug resistance protein 1-like [K08711]
109351189: pleiotropic drug resistance protein 1-like [K08711]
109356799: pleiotropic drug resistance protein 3-like [K08711]
109362177: pleiotropic drug resistance protein 3-like [K08711]
109333748: ABC transporter G family member 39-like [K08711]
109351233: ABC transporter G family member 36-like [K08711]

This pathway is ABC transporters - Lupinus angustifolius (narrow-leaved blue lupine).
KEGG pathway lang02010
Class: Environmental Information Processing > Membrane transport
